Organism: Panicum hallii
Source: MapMan bin assignment (PLAZA 5.0)

Genes assigned to this bin (3):
- Pahal.2G022600
- Pahal.7G292800
- Pahal.9G496000

MapMan bin: Carbohydrate metabolism > nucleotide sugar biosynthesis > UDP-L-arabinose biosynthesis > UDP-D-xylose 4-epimerase
Identifier: 3.13.7.1
Parent bin: Carbohydrate metabolism > nucleotide sugar biosynthesis > UDP-L-arabinose biosynthesis
